Predicted complex RNASET2-SHISA2
Organism: Homo sapiens
Complex Portal accession: CPX-19793

Components:
RNASET2 (Ribonuclease T2, UniProt O00584)
SHISA2 (Protein shisa-2 homolog, UniProt Q6UWI4)

hu.MAP: huMAP3_03681.1
Evidence: machine learning method evidence used in automatic assertion (ECO:0008004)